Protein biosynthesis > ribosome biogenesis > large ribosomal subunit (LSU) > LSU proteome > component RPL7
Magnolia biondii, MapMan bin assignment (PLAZA 5.0)

Identifier: 17.1.2.1.5
Parent bin: Protein biosynthesis > ribosome biogenesis > large ribosomal subunit (LSU) > LSU proteome

Genes assigned to this bin (5):
MBI05_g12585_MAGBIO, MBI14_g10724_MAGBIO, MBI14_g45192_MAGBIO, MBI19_g19944_MAGBIO, MBI14_g14886_MAGBIO
